Organism: Utricularia gibba
Source: MapMan bin assignment (PLAZA 5.0)

Genes assigned to this bin (22):
unitig_21.g20800 unitig_22.g5691 unitig_26.g9454 unitig_27.g24983 unitig_32.g10638 unitig_32.g10684 unitig_32.g11591 unitig_32.g11857 unitig_37.g12260 unitig_60.g25442 unitig_736.g22335 unitig_736.g22411 unitig_744.g24263 unitig_747.g21987 unitig_748.g7436 unitig_748.g8669 unitig_749.g13574 unitig_85.g27173 unitig_88.g27708 unitig_88.g27751 unitig_899.g14493 unitig_899.g15031

MapMan bin: RNA biosynthesis > transcriptional regulation > C2C2 transcription factor superfamily > GATA trancription factor families > transcription factor (A/B-GATA)
Identifier: 15.5.1.3.1
Parent bin: RNA biosynthesis > transcriptional regulation > C2C2 transcription factor superfamily > GATA trancription factor families
